Lipoprotein biosynthesis (signal peptide cleavage) in Phytoactinopolyspora mesophila

Class: Protein modification. Proteins placed by automatic annotation (unreviewed entries).

Other members. Genes: lspA (F7O44_19105, A0A7K3M785)
